Lysine degradation I

Organism: Cucumis melo
Source: Plant Reactome R-CML-1119446; GO: L-lysine catabolic process (GO:0019477)

Inferred computationally, by protein orthology, from the curated rice pathway; names of forms and residue numbers follow that pathway's proteins.

Parent pathway: Amino acid catabolism

Steps:

Step 1. Lysine decarboxylase
Reaction: L-Lys => CO2 + cadaverine
Takes place in: cytosol
Catalyst: MELO3C004110.2, lysine decarboxylase activity (EC 4.1.1.18)
Where:
  L-Lys = L-lysinium(1+)

Genes (1): MELO3C004110.2